Organism: Plesiomonas shigelloides 302-73. Proteins placed by automatic annotation (unreviewed entries).

Sub-pathway: S-methyl-5-thio-alpha-D-ribose 1-phosphate from S-methyl-5'-thioadenosine (hydrolase route)
Step 1 of 2: adenosylhomocysteine nucleosidase (EC 3.2.2.9); methylthioadenosine nucleosidase (EC 3.2.2.16). Genes: mtnN (PLESHI_15378, R8AMV4)
  S-methyl-5'-thioadenosine + H2O = 5-(methylsulfanyl)-D-ribose + adenine [RHEA:13617]
  S-adenosyl-L-homocysteine + H2O = S-(5-deoxy-D-ribos-5-yl)-L-homocysteine + adenine [RHEA:17805]
  5'-deoxyadenosine + H2O = 5-deoxy-D-ribose + adenine [RHEA:29859]

Pathway: L-methionine biosynthesis via salvage pathway (amino-acid biosynthesis) in Plesiomonas shigelloides 302-73.
